Pathway: Fatty acid degradation - Pectobacterium punjabense
KEGG pathway ppuj00071
Organism: Pectobacterium punjabense (Prokaryotes > Bacteria > Enterobacteria > Pectobacterium)
Derived from the reference map by orthology, which does not show that the pathway is active here.
Class: Metabolism > Lipid metabolism

beta-Oxidation (module M00087, complete in this genome)
Step 1: Palmitoyl-CoA => trans-Hexadec-2-enoyl-CoA. Palmitoyl-CoA + FAD <=> trans-Hexadec-2-enoyl-CoA + FADH2 (R01279, EC 1.3.99.-). Catalysed by acyl-CoA dehydrogenase: E2566_16580.
Step 2: trans-Hexadec-2-enoyl-CoA <=> (S)-3-Hydroxyhexadecanoyl-CoA. (S)-3-Hydroxyhexadecanoyl-CoA <=> trans-Hexadec-2-enoyl-CoA + H2O (R04738, EC 4.2.1.17). Catalysed by 3-hydroxyacyl-CoA dehydrogenase / enoyl-CoA hydratase / 3-hydroxybutyryl-CoA epimerase: fadJ (E2566_14730); 3-hydroxyacyl-CoA dehydrogenase / enoyl-CoA hydratase / 3-hydroxybutyryl-CoA epimerase / enoyl-CoA isomerase: fadB (E2566_01135).
Step 3: (S)-3-Hydroxyhexadecanoyl-CoA <=> 3-Oxopalmitoyl-CoA. (S)-3-Hydroxyhexadecanoyl-CoA + NAD+ <=> 3-Oxopalmitoyl-CoA + NADH + H+ (R04737, EC 1.1.1.35). Catalysed by 3-hydroxyacyl-CoA dehydrogenase / enoyl-CoA hydratase / 3-hydroxybutyryl-CoA epimerase: fadJ; 3-hydroxyacyl-CoA dehydrogenase / enoyl-CoA hydratase / 3-hydroxybutyryl-CoA epimerase / enoyl-CoA isomerase: fadB.
Step 4: 3-Oxopalmitoyl-CoA <=> Tetradecanoyl-CoA + Acetyl-CoA. Tetradecanoyl-CoA + Acetyl-CoA <=> CoA + 3-Oxopalmitoyl-CoA (R03991, EC 2.3.1.16). Catalysed by acetyl-CoA acyltransferase: fadA (E2566_01130), fadI (E2566_14735).
Step 5: Tetradecanoyl-CoA => trans-Tetradec-2-enoyl-CoA. Tetradecanoyl-CoA + FAD <=> trans-Tetradec-2-enoyl-CoA + FADH2 (R03990, EC 1.3.99.-). Catalysed by acyl-CoA dehydrogenase: E2566_16580.
Step 6: trans-Tetradec-2-enoyl-CoA <=> (S)-3-Hydroxytetradecanoyl-CoA. (S)-3-Hydroxytetradecanoyl-CoA <=> trans-Tetradec-2-enoyl-CoA + H2O (R04740, EC 4.2.1.17). Catalysed by 3-hydroxyacyl-CoA dehydrogenase / enoyl-CoA hydratase / 3-hydroxybutyryl-CoA epimerase: fadJ; 3-hydroxyacyl-CoA dehydrogenase / enoyl-CoA hydratase / 3-hydroxybutyryl-CoA epimerase / enoyl-CoA isomerase: fadB.
Step 7: (S)-3-Hydroxytetradecanoyl-CoA <=> 3-Oxotetradecanoyl-CoA. (S)-3-Hydroxytetradecanoyl-CoA + NAD+ <=> 3-Oxotetradecanoyl-CoA + NADH (R04739, EC 1.1.1.35). Catalysed by 3-hydroxyacyl-CoA dehydrogenase / enoyl-CoA hydratase / 3-hydroxybutyryl-CoA epimerase: fadJ; 3-hydroxyacyl-CoA dehydrogenase / enoyl-CoA hydratase / 3-hydroxybutyryl-CoA epimerase / enoyl-CoA isomerase: fadB.
Step 8: 3-Oxotetradecanoyl-CoA <=> Lauroyl-CoA + Acetyl-CoA. Lauroyl-CoA + Acetyl-CoA <=> CoA + 3-Oxotetradecanoyl-CoA (R03858, EC 2.3.1.16). Catalysed by acetyl-CoA acyltransferase: fadA, fadI.
Step 9: Lauroyl-CoA => 2-trans-Dodecenoyl-CoA. Lauroyl-CoA + FAD <=> 2-trans-Dodecenoyl-CoA + FADH2 (R03857, EC 1.3.99.-). Catalysed by acyl-CoA dehydrogenase: E2566_16580.
Step 10: 2-trans-Dodecenoyl-CoA <=> (S)-3-Hydroxydodecanoyl-CoA. (S)-3-Hydroxydodecanoyl-CoA <=> 2-trans-Dodecenoyl-CoA + H2O (R04170, EC 4.2.1.17). Catalysed by 3-hydroxyacyl-CoA dehydrogenase / enoyl-CoA hydratase / 3-hydroxybutyryl-CoA epimerase: fadJ; 3-hydroxyacyl-CoA dehydrogenase / enoyl-CoA hydratase / 3-hydroxybutyryl-CoA epimerase / enoyl-CoA isomerase: fadB.
Step 11: (S)-3-Hydroxydodecanoyl-CoA <=> 3-Oxododecanoyl-CoA. (S)-3-Hydroxydodecanoyl-CoA + NAD+ <=> 3-Oxododecanoyl-CoA + NADH + H+ (R04741, EC 1.1.1.35). Catalysed by 3-hydroxyacyl-CoA dehydrogenase / enoyl-CoA hydratase / 3-hydroxybutyryl-CoA epimerase: fadJ; 3-hydroxyacyl-CoA dehydrogenase / enoyl-CoA hydratase / 3-hydroxybutyryl-CoA epimerase / enoyl-CoA isomerase: fadB.
Step 12: 3-Oxododecanoyl-CoA <=> Decanoyl-CoA + Acetyl-CoA. Decanoyl-CoA + Acetyl-CoA <=> CoA + 3-Oxododecanoyl-CoA (R04742, EC 2.3.1.16). Catalysed by acetyl-CoA acyltransferase: fadA, fadI.
Step 13: Decanoyl-CoA => trans-Dec-2-enoyl-CoA. Decanoyl-CoA + FAD <=> trans-Dec-2-enoyl-CoA + FADH2 (R04754, EC 1.3.99.-). Catalysed by acyl-CoA dehydrogenase: E2566_16580.
Step 14: trans-Dec-2-enoyl-CoA <=> (S)-Hydroxydecanoyl-CoA. (S)-Hydroxydecanoyl-CoA <=> trans-Dec-2-enoyl-CoA + H2O (R04744, EC 4.2.1.17). Catalysed by 3-hydroxyacyl-CoA dehydrogenase / enoyl-CoA hydratase / 3-hydroxybutyryl-CoA epimerase: fadJ; 3-hydroxyacyl-CoA dehydrogenase / enoyl-CoA hydratase / 3-hydroxybutyryl-CoA epimerase / enoyl-CoA isomerase: fadB.
Step 15: (S)-Hydroxydecanoyl-CoA <=> 3-Oxodecanoyl-CoA. Reaction R04743. No gene is listed for this step.
Step 16: 3-Oxodecanoyl-CoA <=> Octanoyl-CoA + Acetyl-CoA. Octanoyl-CoA + Acetyl-CoA <=> CoA + 3-Oxodecanoyl-CoA (R03778, EC 2.3.1.16). Catalysed by acetyl-CoA acyltransferase: fadA, fadI.
Step 17: Octanoyl-CoA => trans-Oct-2-enoyl-CoA. Octanoyl-CoA + FAD <=> trans-Oct-2-enoyl-CoA + FADH2 (R03777, EC 1.3.99.-). Catalysed by acyl-CoA dehydrogenase: E2566_16580.
Step 18: trans-Oct-2-enoyl-CoA <=> (S)-3-Hydroxyoctanoyl-CoA. (S)-3-Hydroxyoctanoyl-CoA <=> trans-Oct-2-enoyl-CoA + H2O (R04746, EC 4.2.1.17). Catalysed by 3-hydroxyacyl-CoA dehydrogenase / enoyl-CoA hydratase / 3-hydroxybutyryl-CoA epimerase: fadJ; 3-hydroxyacyl-CoA dehydrogenase / enoyl-CoA hydratase / 3-hydroxybutyryl-CoA epimerase / enoyl-CoA isomerase: fadB.
Step 19: (S)-3-Hydroxyoctanoyl-CoA <=> 3-Oxooctanoyl-CoA. (S)-3-Hydroxyoctanoyl-CoA + NAD+ <=> 3-Oxooctanoyl-CoA + NADH + H+ (R04745, EC 1.1.1.35). Catalysed by 3-hydroxyacyl-CoA dehydrogenase / enoyl-CoA hydratase / 3-hydroxybutyryl-CoA epimerase: fadJ; 3-hydroxyacyl-CoA dehydrogenase / enoyl-CoA hydratase / 3-hydroxybutyryl-CoA epimerase / enoyl-CoA isomerase: fadB.
Step 20: 3-Oxooctanoyl-CoA <=> Hexanoyl-CoA + Acetyl-CoA. Hexanoyl-CoA + Acetyl-CoA <=> CoA + 3-Oxooctanoyl-CoA (R04747, EC 2.3.1.16). Catalysed by acetyl-CoA acyltransferase: fadA, fadI.
Step 21: Hexanoyl-CoA => trans-Hex-2-enoyl-CoA. Hexanoyl-CoA + FAD <=> trans-Hex-2-enoyl-CoA + FADH2 (R04751, EC 1.3.99.-). Catalysed by acyl-CoA dehydrogenase: E2566_16580.
Step 22: trans-Hex-2-enoyl-CoA <=> (S)-Hydroxyhexanoyl-CoA. (S)-Hydroxyhexanoyl-CoA <=> trans-Hex-2-enoyl-CoA + H2O (R04749, EC 4.2.1.17). Catalysed by 3-hydroxyacyl-CoA dehydrogenase / enoyl-CoA hydratase / 3-hydroxybutyryl-CoA epimerase: fadJ; 3-hydroxyacyl-CoA dehydrogenase / enoyl-CoA hydratase / 3-hydroxybutyryl-CoA epimerase / enoyl-CoA isomerase: fadB.
Step 23: (S)-Hydroxyhexanoyl-CoA <=> 3-Oxohexanoyl-CoA. (S)-Hydroxyhexanoyl-CoA + NAD+ <=> 3-Oxohexanoyl-CoA + NADH + H+ (R04748, EC 1.1.1.35). Catalysed by 3-hydroxyacyl-CoA dehydrogenase / enoyl-CoA hydratase / 3-hydroxybutyryl-CoA epimerase: fadJ; 3-hydroxyacyl-CoA dehydrogenase / enoyl-CoA hydratase / 3-hydroxybutyryl-CoA epimerase / enoyl-CoA isomerase: fadB.
Step 24: 3-Oxohexanoyl-CoA <=> Butanoyl-CoA + Acetyl-CoA. Acetyl-CoA + Butanoyl-CoA <=> CoA + 3-Oxohexanoyl-CoA (R01177, EC 2.3.1.16, 2.3.1.9). Catalysed by acetyl-CoA C-acetyltransferase: E2566_06460; acetyl-CoA acyltransferase: fadA, fadI.
Step 25: Butanoyl-CoA => Crotonoyl-CoA. Butanoyl-CoA + FAD <=> FADH2 + Crotonoyl-CoA (R01175, EC 1.3.99.-). Catalysed by acyl-CoA dehydrogenase: E2566_16580.
Step 26: Crotonoyl-CoA <=> (S)-3-Hydroxybutanoyl-CoA. (S)-3-Hydroxybutanoyl-CoA <=> Crotonoyl-CoA + H2O (R03026, EC 4.2.1.17). Catalysed by 3-hydroxyacyl-CoA dehydrogenase / enoyl-CoA hydratase / 3-hydroxybutyryl-CoA epimerase: fadJ; 3-hydroxyacyl-CoA dehydrogenase / enoyl-CoA hydratase / 3-hydroxybutyryl-CoA epimerase / enoyl-CoA isomerase: fadB.
Step 27: (S)-3-Hydroxybutanoyl-CoA <=> Acetoacetyl-CoA. (S)-3-Hydroxybutanoyl-CoA + NAD+ <=> Acetoacetyl-CoA + NADH + H+ (R01975, EC 1.1.1.35). Catalysed by 3-hydroxyacyl-CoA dehydrogenase / enoyl-CoA hydratase / 3-hydroxybutyryl-CoA epimerase: fadJ; 3-hydroxyacyl-CoA dehydrogenase / enoyl-CoA hydratase / 3-hydroxybutyryl-CoA epimerase / enoyl-CoA isomerase: fadB.
Step 28: Acetoacetyl-CoA <=> Acetyl-CoA. 2 Acetyl-CoA <=> CoA + Acetoacetyl-CoA (R00238, EC 2.3.1.16, 2.3.1.9). Catalysed by acetyl-CoA C-acetyltransferase: E2566_06460; acetyl-CoA acyltransferase: fadA, fadI.

Further reactions
- Hexadecanoic acid <=> Palmitoyl-CoA. ATP + Hexadecanoic acid + CoA <=> AMP + Palmitoyl-CoA + Diphosphate (R01280, EC 6.2.1.3). Catalysed by long-chain-fatty-acid---CoA ligase: fadD (E2566_10345), E2566_18230.
- (S)-3-Hydroxybutanoyl-CoA <=> (R)-3-Hydroxybutanoyl-CoA (R03276, EC 5.1.2.3). Catalysed by 3-hydroxyacyl-CoA dehydrogenase / enoyl-CoA hydratase / 3-hydroxybutyryl-CoA epimerase: fadJ; 3-hydroxyacyl-CoA dehydrogenase / enoyl-CoA hydratase / 3-hydroxybutyryl-CoA epimerase / enoyl-CoA isomerase: fadB.
- Acyl-carrier protein + Long-chain fatty acid <=> Long-chain acyl-[acyl-carrier protein]. ATP + Long-chain fatty acid + Acyl-carrier protein <=> AMP + Diphosphate + Long-chain acyl-[acyl-carrier protein] (R01406, EC 6.2.1.20). Catalysed by acyl-[acyl-carrier-protein]-phospholipid O-acyltransferase / long-chain-fatty-acid--[acyl-carrier-protein] ligase: E2566_17435.
- cis,cis-3,6-Dodecadienoyl-CoA <=> trans,cis-Lauro-2,6-dienoyl-CoA (R04756, EC 5.3.3.8). Catalysed by 3-hydroxyacyl-CoA dehydrogenase / enoyl-CoA hydratase / 3-hydroxybutyryl-CoA epimerase / enoyl-CoA isomerase: fadB.
- Primary alcohol <=> Aldehyde. Primary alcohol + NAD+ <=> Aldehyde + NADH + H+ (R00623, EC 1.1.1.1). Catalysed by S-(hydroxymethyl)glutathione dehydrogenase / alcohol dehydrogenase: E2566_08970; acetaldehyde dehydrogenase / alcohol dehydrogenase: adhE (E2566_10585); alcohol dehydrogenase, propanol-preferring: adhP (E2566_15420).

Modules complete in this genome
- beta-Oxidation, acyl-CoA synthesis (M00086)
- beta-Oxidation (M00087)
